# Caffeine metabolism - Fusarium oxysporum
KEGG pathway fox00232
Organism: Fusarium oxysporum (Eukaryotes > Fungi > Ascomycetes > Sordariomycetes)
The steps and any description are KEGG's general ones. This genome's genes are matched to them by orthology.
Class: Metabolism > Biosynthesis of other secondary metabolites

Reactions:
* 1-Methylxanthine => 1-Methyluric acid. 1-Methylxanthine + H2O + Oxygen <=> 1-Methyluric acid + Hydrogen peroxide (R07942, EC 1.17.3.2). Catalysed by xanthine dehydrogenase/oxidase: FOXG_11147, FOXG_15354.
* 1,3,7-Trimethyluric acid => 3,6,8-Trimethylallantoin. 1,3,7-Trimethyluric acid + Oxygen + 2 H2O <=> 3,6,8-Trimethylallantoin + CO2 + Hydrogen peroxide (R07981, EC 1.7.3.3). Catalysed by urate oxidase: FOXG_11511.
* 1,7-Dimethylxanthine => 1,7-Dimethyluric acid. 1,7-Dimethylxanthine + Oxygen + H2O <=> 1,7-Dimethyluric acid + Hydrogen peroxide (R07977, EC 1.17.3.2). Catalysed by xanthine dehydrogenase/oxidase: FOXG_11147, FOXG_15354.
* Theobromine => 3,7-Dimethyluric acid. Theobromine + H2O + Oxygen <=> 3,7-Dimethyluric acid + Hydrogen peroxide (R07978, EC 1.17.3.2). Catalysed by xanthine dehydrogenase/oxidase: FOXG_11147, FOXG_15354.
* 7-Methylxanthine => 7-Methyluric acid. 7-Methylxanthine + Oxygen + H2O <=> 7-Methyluric acid + Hydrogen peroxide (R07979, EC 1.17.3.2). Catalysed by xanthine dehydrogenase/oxidase: FOXG_11147, FOXG_15354.
